A KEGG organism pathway
Organism: Streptomyces bingchenggensis (Prokaryotes > Bacteria > Actinomycetota > Streptomyces)
Derived from the reference map by orthology, which does not show that the pathway is active here.

Genes
* SBI_07687: neuramidase [K01186; EC 3.2.1.18]
* SBI_02735: neuraminidase [K01186; EC 3.2.1.18]
* SBI_02640: glycoside hydrolase family 2 sugar binding protein [K01190; EC 3.2.1.23]
* SBI_09096: glycoside hydrolase family 2 sugar binding protein [K01190; EC 3.2.1.23]
* SBI_09948: glycoside hydrolase family 2 TIM barrel [K01190; EC 3.2.1.23]
* bga8 (SBI_02285): beta-galactosidase [K01190; EC 3.2.1.23]
* SBI_09689: beta-galactosidase precursor [K01190; EC 3.2.1.23]
* SBI_04705: putative glycosylhydrolase [K12373; EC 3.2.1.52]
* SBI_06568: putative sugar hydrolase [K12373; EC 3.2.1.52]
* nagZ (SBI_06918): beta-N-acetylhexosaminidase [K12373; EC 3.2.1.52]
* SBI_00852: Glycoside hydrolase family 20, catalytic core [K12373; EC 3.2.1.52]
* SBI_01305: glycoside hydrolase family 38 [K01191; EC 3.2.1.24]
* SBI_02982: putative alpha-mannosidase [K01191; EC 3.2.1.24]
* SBI_00833: alpha-mannosidase [K01191; EC 3.2.1.24]
* SBI_09386: glycoside hydrolase family 38 [K01191; EC 3.2.1.24]
* SBI_09388: alpha-mannosidase [K01191; EC 3.2.1.24]
* SBI_09393: glycoside hydrolase family 38 [K01191; EC 3.2.1.24]
* SBI_01313: glycoside hydrolase family alpha-L-fucosidase [K01206; EC 3.2.1.51]
* SBI_02097: Alpha-L-fucosidase [K01206; EC 3.2.1.51]
* SBI_02696: Alpha-L-fucosidase [K01206; EC 3.2.1.51]
* SBI_00853: alpha-L-fucosidase [K01206; EC 3.2.1.51]
* SBI_09926: putative alpha-L-fucosidase [K01206; EC 3.2.1.51]
* SBI_00933: Alpha-L-fucosidase [K01206; EC 3.2.1.51]
* SBI_09142: hypothetical protein [K15923; EC 3.2.1.51]
* SBI_09914: Alpha-L-fucosidase [K15923; EC 3.2.1.51]
* SBI_02070: hypothetical protein [K15923; EC 3.2.1.51]
* SBI_01860: hypothetical protein [K15923; EC 3.2.1.51]
* SBI_02835: hypothetical protein [K15923; EC 3.2.1.51]

Name of this pathway: Other glycan degradation - Streptomyces bingchenggensis
KEGG pathway sbh00511
Class: Metabolism > Glycan biosynthesis and metabolism
